KBase model GCF_000016325.1: Citrate cycle (TCA cycle)
Organism: Enterobacter sp. 638
11 reactions and 12 genes.
The model file names no subsystems; reactions are grouped by the subsystem or pathway that their identifiers have in BiGG, VMH, KEGG or MetaCyc, so a group may be only a fragment of its pathway.

1. (S)-malate:NAD+ oxidoreductase, EC 1.1.1.299, 1.1.1.37
   NAD + L-Malate <=> NADH + Oxaloacetate + H+  (cytosol)
   Genes: ENT638_RS18910
   KEGG R00342

2. acetyl-CoA:oxaloacetate C-acetyltransferase (thioester-hydrolysing), EC 2.3.3.1, 2.3.3.16, 2.3.3.3
   H2O + Acetyl-CoA + Oxaloacetate => CoA + H+ + Citrate  (cytosol)
   Genes: ENT638_RS06415
   KEGG R00351

3. citrate hydro-lyase (cis-aconitate-forming), EC 4.2.1.3, 4.2.1.4
   Citrate <=> H2O + cis-Aconitate  (cytosol)
   Genes: ENT638_RS03450 or ENT638_RS11305
   KEGG R01325

4. isocitrate hydro-lyase (cis-aconitate-forming), EC 4.2.1.3
   Isocitrate <=> H2O + cis-Aconitate  (cytosol)
   Genes: ENT638_RS03450 or ENT638_RS11305
   KEGG R01900

5. Succinate:CoA ligase (ADP-forming), EC 6.2.1.5
   ATP + CoA + Succinate <=> ADP + Phosphate + Succinyl-CoA  (cytosol)
   Genes: ENT638_RS06450 and ENT638_RS06455
   KEGG R00405

6. succinyl-CoA:enzyme N6-(dihydrolipoyl)lysine S-succinyltransferase, EC 2.3.1.61
   Succinyl-CoA + Dihydrolipoamide <=> CoA + S-Succinyldihydrolipoamide  (cytosol)
   Genes: ENT638_RS06445
   KEGG R02570

7. 3-Carboxy-1-hydroxypropyl-ThPP:lipoamde, EC 1.2.4.2
   Lipoamide + 3-Carboxy-1-hydroxypropyl-ThPP <=> TPP + S-Succinyldihydrolipoamide  (cytosol)
   Genes: ENT638_RS06440
   KEGG R03316

8. 2-Oxoglutarate:Thiamin diphosphate 2-oxidoreductase(decarboxylating, EC 1.2.4.2
   2-Oxoglutarate + TPP + H+ => CO2 + 3-Carboxy-1-hydroxypropyl-ThPP  (cytosol)
   Genes: ENT638_RS06440
   KEGG R00621

9. (S)-malate hydro-lyase (fumarate-forming), EC 4.2.1.2
   L-Malate <=> H2O + Fumarate  (cytosol)
   Genes: ENT638_RS09490 or ENT638_RS13195 or ENT638_RS09495
   KEGG R01082

10. Isocitrate:NADP+ oxidoreductase (decarboxylating), EC 1.1.1.42
   NADP + Isocitrate <=> NADPH + H+ + Oxalosuccinate  (cytosol)
   Genes: ENT638_RS08565
   KEGG R01899

11. oxalosuccinate carboxy-lyase (2-oxoglutarate-forming), EC 1.1.1.42, 4.1.1.-
   H+ + Oxalosuccinate => CO2 + 2-Oxoglutarate  (cytosol)
   Genes: ENT638_RS08565
   KEGG R00268

Genes: ENT638_RS08565, ENT638_RS06440, ENT638_RS06445, ENT638_RS18910, ENT638_RS06450, ENT638_RS06455, ENT638_RS09490, ENT638_RS13195, ENT638_RS09495, ENT638_RS03450, ENT638_RS11305, ENT638_RS06415